EMBL GEMs Chryseobacterium haifense DSM 19056: Nucleotide Salvage Pathway
Organism: Chryseobacterium haifense DSM 19056
86 reactions and 36 genes.
The model file names no subsystems; reactions are grouped by the subsystem or pathway that their identifiers have in BiGG, VMH, KEGG or MetaCyc, so a group may be only a fragment of its pathway.

- AMP + ATP <=> 2 ADP in the cytosol. Adenylate kinase (EC 2.7.4.3), encoded by WP_031503469.1.
- AMP + GTP <=> ADP + GDP in the cytosol. Adentylate kinase (GTP) (EC 2.7.4.4), encoded by WP_031503469.1 or WP_088263961.1.
- 2 ATP + H+ => P1,P4-Bis(5'-adenosyl) tetraphosphate + Diphosphate in the cytosol. Ap4A synthetase (EC 2.7.7), encoded by WP_088264663.1.
- P1,P4-Bis(5'-adenosyl) tetraphosphate + H2O => 2 ADP + 2 H+ in the cytosol. Ap4A hydrolase (EC 3.6.1.41), no gene assigned.
- ATP + H+ + H2O => ITP + Ammonium in the cytosol. ATP amine hydrolysis (spontaneous) (EC 3.5.4.18), spontaneous (no gene).
- AMP + ITP <=> ADP + IDP in the cytosol. Adentylate kinase (ITP), encoded by WP_031503469.1.
- H2O + ITP => H+ + IDP + Phosphate in the cytosol. Nucleoside-triphosphatase (ITP) (EC 3.6.1.5), encoded by WP_088264899.1.
- H2O + ITP => H+ + IMP + Diphosphate in the cytosol. Nucleoside triphosphate pyrophosphorylase (itp) (EC 3.6.1.8), encoded by WP_088264619.1 or WP_088264728.1.
- H2O + IMP => Inosine + Phosphate in the cytosol. 5'-nucleotidase (IMP) (EC 3.1.3.5), encoded by WP_031503821.1 or WP_088263523.1.
- Inosine + Phosphate <=> Hypoxanthine + Alpha-D-Ribose 1-phosphate in the cytosol. Purine-nucleoside phosphorylase (Inosine) (EC 2.4.2.15), encoded by WP_031501447.1 or WP_031502990.1 or WP_088263511.1.
- Hypoxanthine + 5-Phospho-alpha-D-ribose 1-diphosphate => IMP + Diphosphate in the cytosol. Hypoxanthine phosphoribosyltransferase (Hypoxanthine) (EC 2.4.2.8), encoded by WP_031503471.1.
- Deoxyinosine + Phosphate <=> 2-Deoxy-D-ribose 1-phosphate + Hypoxanthine in the cytosol. Purine-nucleoside phosphorylase (Deoxyinosine) (EC 2.4.2.4), encoded by WP_031501447.1 or WP_031502990.1 or WP_088263511.1.
- Deoxyuridine + Phosphate <=> 2-Deoxy-D-ribose 1-phosphate + Uracil in the cytosol. Deoxyuridine phosphorylase (EC 2.4.2.4), encoded by WP_031501447.1 or WP_031502990.1 or WP_088263511.1.
- Deoxyadenosine + Phosphate <=> 2-Deoxy-D-ribose 1-phosphate + Adenine in the cytosol. Purine-nucleoside phosphorylase (Deoxyadenosine) (EC 2.4.2.1), encoded by WP_031501447.1 or WP_031502990.1 or WP_088263511.1.
- Deoxyguanosine + Phosphate <=> 2-Deoxy-D-ribose 1-phosphate + Guanine in the cytosol. Purine-nucleoside phosphorylase (Deoxyguanosine) (EC 2.4.2.4), encoded by WP_031501447.1 or WP_031502990.1 or WP_088263511.1.
- Guanine + 5-Phospho-alpha-D-ribose 1-diphosphate => GMP + Diphosphate in the cytosol. Guanine phosphoribosyltransferase (EC 2.4.2.8), encoded by WP_031501971.1 or WP_031503471.1.
- ATP + GMP <=> ADP + GDP in the cytosol. Guanylate kinase (GMP:ATP) (EC 2.7.4.8), encoded by WP_088263961.1.
- GMP + H2O => Guanosine + Phosphate in the cytosol. 5'-nucleotidase (GMP) (EC 3.1.3.5), encoded by WP_031503821.1 or WP_088263523.1 or WP_088263524.1.
- Guanosine + Phosphate <=> Guanine + Alpha-D-Ribose 1-phosphate in the cytosol. Purine-nucleoside phosphorylase (Guanosine) (EC 2.4.2.15), encoded by WP_031501447.1 or WP_031502990.1 or WP_088263511.1.
- Adenosine + Phosphate <=> Adenine + Alpha-D-Ribose 1-phosphate in the cytosol. Purine-nucleoside phosphorylase (Adenosine) (EC 2.4.2.1), encoded by WP_031501447.1 or WP_031502990.1 or WP_088263511.1.
- Adenine + 5-Phospho-alpha-D-ribose 1-diphosphate => AMP + Diphosphate in the cytosol. Adenine phosphoribosyltransferase (EC 2.4.2.8), encoded by WP_031501971.1 or WP_031503471.1.
- Phosphate + Xanthosine <=> Alpha-D-Ribose 1-phosphate + Xanthine in the cytosol. Purine-nucleoside phosphorylase (Xanthosine) (EC 2.4.2.1), encoded by WP_031501447.1 or WP_031502990.1 or WP_088263511.1.
- Phosphate + Uridine <=> Alpha-D-Ribose 1-phosphate + Uracil in the cytosol. Pyrimidine-nucleoside phosphorylase (uracil) (EC 2.4.2.3), encoded by WP_031502990.1.
- 5-Phospho-alpha-D-ribose 1-diphosphate + Uracil => Diphosphate + UMP in the cytosol. Uracil phosphoribosyltransferase (EC 2.4.2.9), encoded by WP_031502157.1.
- H2O + UMP => Phosphate + Uridine in the cytosol. 5'-nucleotidase (UMP) (EC 3.1.3.5), encoded by WP_031503821.1 or WP_088263497.1 or WP_088263523.1 or WP_088263524.1.
- ATP + Uridine => ADP + H+ + UMP in the cytosol. Uridine kinase  ATPUridine (EC 2.7.1.48), encoded by WP_031504321.1.
- ATP + UMP <=> ADP + UDP in the cytosol. UMP kinase (EC 2.7.4.4), encoded by WP_031502781.1 or WP_031502785.1 or WP_088263525.1.
- GTP + Uridine => GDP + H+ + UMP in the cytosol. Uridine kinase (GTP:Uridine) (EC 2.7.1.48), encoded by WP_031504321.1.
- 5-Phospho-alpha-D-ribose 1-diphosphate + Xanthine => Diphosphate + Xanthosine 5'-phosphate in the cytosol. Xanthine phosphoribosyltransferase (EC 2.4.2.8), encoded by WP_031503471.1.
- H2O + Xanthosine 5'-phosphate => Phosphate + Xanthosine in the cytosol. 5'-nucleotidase (XMP) (EC 3.1.3.5), encoded by WP_031503821.1 or WP_088263523.1 or WP_088263524.1.
- Cytosine + H+ + H2O => Ammonium + Uracil in the cytosol. Cytosine deaminase (EC 3.5.4.1), encoded by WP_031504221.1.
- ATP + CMP <=> ADP + CDP in the cytosol. Cytidylate kinase (CMP) (EC 2.7.4.25), encoded by WP_031502785.1 or WP_088263525.1.
- ATP + CDP <=> ADP + CTP in the cytosol. Nucleoside-diphosphate kinase (ATP:CDP) (EC 2.7.4.6), encoded by WP_031502099.1.
- CTP + H2O => CDP + H+ + Phosphate in the cytosol. Nucleoside-triphosphatase (CTP) (EC 3.6.1.5), encoded by WP_088264899.1.
- CDP + H+ + Phosphoenolpyruvate => CTP + Pyruvate in the cytosol. Pyruvate kinase(4) (EC 2.7.1.40), encoded by WP_031501531.1.
- CTP + H2O => CMP + H+ + Diphosphate in the cytosol. Nucleoside triphosphate pyrophosphorylase (ctp) (EC 3.6.1.8), encoded by WP_088264728.1.
- CTP + Reduced thioredoxin => DCTP + H2O + Oxidized thioredoxin in the cytosol. Ribonucleoside triphosphate reductase  CTP (EC 1.17.4.2), encoded by WP_031501431.1.
- ATP + DCDP <=> ADP + DCTP in the cytosol. Nucleoside-diphosphate kinase (ATP:dCDP) (EC 2.7.4.6), encoded by WP_031502099.1.
- DCTP + H2O => DCMP + H+ + Diphosphate in the cytosol. Nucleoside triphosphate pyrophosphorylase (dctp) (EC 3.6.1.65), encoded by WP_088264728.1.
- ATP + DCMP <=> ADP + DCDP in the cytosol. Cytidylate kinase (dCMP) (EC 2.7.4.25), encoded by WP_031502785.1.
- DCMP + H2O => Deoxycytidine + Phosphate in the cytosol. 5'-nucleotidase (dCMP) (EC 3.1.3.89), encoded by WP_031503821.1 or WP_088263524.1.
- Deoxycytidine + H+ + H2O => Deoxyuridine + Ammonium in the cytosol. Deoxycytidine deaminase (EC 3.5.4.5), encoded by WP_031502257.1.
- ATP + Deoxyuridine => ADP + DUMP + H+ in the cytosol. Deoxyuridine kinase (ATP:Deoxyuridine) (EC 2.7.1.21), encoded by WP_031502127.1.
- DUMP + H2O => Deoxyuridine + Phosphate in the cytosol. 5'-nucleotidase (dUMP) (EC 3.1.3.89), encoded by WP_031503821.1 or WP_088263497.1 or WP_088263524.1.
- DUMP + 5,10-Methylenetetrahydrofolate => 7,8-Dihydrofolate + DTMP in the cytosol. Thymidylate synthase (EC 2.1.1.45), encoded by WP_031503736.1.
- ATP + DTMP <=> ADP + DTDP in the cytosol. DTMP kinase (EC 2.7.4.9), no gene assigned.
- ATP + DTDP <=> ADP + DTTP in the cytosol. Nucleoside-diphosphate kinase (ATP:dTDP) (EC 2.7.4.6), encoded by WP_031502099.1.
- DTTP + H2O => DTMP + H+ + Diphosphate in the cytosol. Nucleoside triphosphate pyrophosphorylase (dttp) (EC 3.6.1.19), encoded by WP_088264728.1.
- DTMP + H2O => Phosphate + Thymidine in the cytosol. 5'-nucleotidase (dTMP) (EC 3.1.3.89), encoded by WP_031503821.1 or WP_088263497.1 or WP_088263524.1.
- ATP + Thymidine => ADP + DTMP + H+ in the cytosol. Thymidine kinase (ATP:thymidine) (EC 2.7.1.21), encoded by WP_031502127.1.
- ATP + DUMP <=> ADP + DUDP in the cytosol. Uridylate kinase (dUMP) (EC 2.7.4.9), encoded by WP_031502785.1.
- ATP + DUDP <=> ADP + DUTP in the cytosol. Nucleoside-diphosphate kinase (ATP:dUDP) (EC 2.7.4.6), encoded by WP_031502099.1.
- DUTP + H2O => DUMP + H+ + Diphosphate in the cytosol. DUTP diphosphatase (EC 3.6.1.23), encoded by WP_031501358.1 or WP_088264728.1.
- CDP + Reduced thioredoxin => DCDP + H2O + Oxidized thioredoxin in the cytosol. Ribonucleoside-diphosphate reductase (CDP) (EC 1.17.4.1), encoded by WP_031502343.1 or WP_031503238.1.
- GTP + H+ + H2O => Ammonium + XTP in the cytosol. GTP amine hydrolysis (spontaneous), spontaneous (no gene).
- H2O + XTP => H+ + Diphosphate + Xanthosine 5'-phosphate in the cytosol. Nucleoside triphosphate pyrophosphorylase (xtp) (EC 3.6.1.66), encoded by WP_088264619.1.
- ATP + GDP <=> ADP + GTP in the cytosol. Nucleoside-diphosphate kinase (ATP:GDP) (EC 2.7.4.6), encoded by WP_031502099.1.
- ATP + UDP <=> ADP + UTP in the cytosol. Nucleoside-diphosphate kinase (ATP:UDP) (EC 2.7.4.6), encoded by WP_031502099.1.
- H2O + UTP => H+ + Diphosphate + UMP in the cytosol. Nucleoside triphosphate pyrophosphorylase (utp) (EC 3.6.1.8), encoded by WP_088264728.1.
- Reduced thioredoxin + UTP => DUTP + H2O + Oxidized thioredoxin in the cytosol. Ribonucleoside triphosphate reductase  UTP (EC 1.17.4.2), encoded by WP_031501431.1.
- ATP + H+ + Nicotinate D-ribonucleotide <=> Deamino-NAD+ + Diphosphate in the cytosol. Nicotinate-nucleotide adenylyltransferase (EC 2.7.7.18), encoded by WP_031502801.1.
- CMP + H2O => Cytidine + Phosphate in the cytosol. 5'-nucleotidase (CMP) (EC 3.1.3.91), encoded by WP_031503821.1 or WP_088263523.1 or WP_088263524.1.
- Cytidine + H+ + H2O => Ammonium + Uridine in the cytosol. Cytidine deaminase (EC 3.5.4.5), encoded by WP_031502257.1.
- ATP + Cytidine => ADP + CMP + H+ in the cytosol. ATP:cytidine 5'-phosphotransferase (EC 2.7.1.48), encoded by WP_031504321.1.
- Cytidine + GTP => CMP + GDP + H+ in the cytosol. Cytidine kinase (GTP) (EC 2.7.1.48), encoded by WP_031504321.1.
- AMP + H2O => Adenosine + Phosphate in the cytosol. 5'-nucleotidase (AMP) (EC 3.1.3.5), encoded by WP_031503821.1 or WP_088263523.1 or WP_088263524.1.
- Adenosine + ATP => ADP + AMP + H+ in the cytosol. Adenosine kinase (EC 2.7.1.74), encoded by WP_031502386.1 or WP_031503469.1 or WP_088264677.1.
- GTP + H2O => GDP + H+ + Phosphate in the cytosol. Nucleoside-triphosphatase (GTP) (EC 3.6.5.6), encoded by WP_088264899.1.
- GTP + H2O => GMP + H+ + Diphosphate in the cytosol. Nucleoside triphosphate pyrophosphorylase (gtp) (EC 3.6.1.8), encoded by WP_031502302.1 or WP_088264728.1.
- ATP + H2O => AMP + H+ + Diphosphate in the cytosol. Nucleoside triphosphate pyrophosphorylase (atp) (EC 3.6.1.8), encoded by WP_088264728.1.
- H+ + Phosphoenolpyruvate + UDP => Pyruvate + UTP in the cytosol. Pyruvate kinase(2) (EC 2.7.1.40), encoded by WP_031501531.1.
- GDP + H+ + Phosphoenolpyruvate => GTP + Pyruvate in the cytosol. Pyruvate kinase(3) (EC 2.7.1.40), encoded by WP_031501531.1.
- ADP + Reduced thioredoxin => DADP + H2O + Oxidized thioredoxin in the cytosol. Ribonucleoside-diphosphate reductase (ADP) (EC 1.17.4.1), encoded by WP_031502343.1 or WP_031503238.1.
- ATP + DAMP <=> ADP + DADP in the cytosol. Deoxyadenylate kinase (EC 2.7.4.3), encoded by WP_031503469.1 or WP_088264817.1.
- ATP + DADP <=> ADP + DATP in the cytosol. Nucleoside-diphosphate kinase (ATP:dADP) (EC 2.7.4.6), encoded by WP_031502099.1.
- DATP + H2O => DAMP + H+ + Diphosphate in the cytosol. Nucleoside triphosphate pyrophosphorylase (datp) (EC 3.6.1.19), encoded by WP_088264728.1.
- DAMP + H2O => Deoxyadenosine + Phosphate in the cytosol. 5'-nucleotidase (dAMP) (EC 3.1.3.89), encoded by WP_031503821.1 or WP_088263524.1.
- GDP + Reduced thioredoxin => DGDP + H2O + Oxidized thioredoxin in the cytosol. Ribonucleoside-diphosphate reductase (GDP) (EC 1.17.4.1), encoded by WP_031502343.1 or WP_031503238.1.
- ATP + DGMP <=> ADP + DGDP in the cytosol. Deoxyguanylate kinase (dGMP:ATP) (EC 2.7.4.8), encoded by WP_088263961.1.
- ATP + DGDP <=> ADP + DGTP in the cytosol. Nucleoside-diphosphate kinase (ATP:dGDP) (EC 2.7.4.6), encoded by WP_031502099.1.
- DGTP + H2O => DGMP + H+ + Diphosphate in the cytosol. Nucleoside triphosphate pyrophosphorylase (dgtp) (EC 3.6.1.19), encoded by WP_031502302.1 or WP_088264728.1.
- DGMP + H2O => Deoxyguanosine + Phosphate in the cytosol. 5'-nucleotidase (dGMP) (EC 3.1.3.89), encoded by WP_031503821.1 or WP_088263524.1.
- DGTP + H2O => Deoxyguanosine + Inorganic triphosphate in the cytosol. Nucleoside triphosphate tripolyhydrolase (EC 3.1.5.1), encoded by WP_031502644.1.
- Reduced thioredoxin + UDP => DUDP + H2O + Oxidized thioredoxin in the cytosol. Ribonucleoside-diphosphate reductase (UDP) (EC 1.17.4.1), encoded by WP_031502343.1 or WP_031503238.1.
- ATP + Reduced thioredoxin => DATP + H2O + Oxidized thioredoxin in the cytosol. Ribonucleoside triphosphate reductase  ATP (EC 1.17.4.2), encoded by WP_031501431.1.
- GTP + Reduced thioredoxin => DGTP + H2O + Oxidized thioredoxin in the cytosol. Ribonucleoside triphosphate reductase  GTP (EC 1.17.4.2), encoded by WP_031501431.1.